7-cyano-7-deazaguanine biosynthesis in Hymenobacter setariae

Class: Purine metabolism. Proteins placed by automatic annotation (unreviewed entries).

Member: 6-carboxytetrahydropterin synthase (EC 4.1.2.50). Genes: FNT36_22810 (A0A558BL60), FNT36_15715 (A0A558BRG4)
  7,8-dihydroneopterin 3'-triphosphate + H2O = 6-carboxy-5,6,7,8-tetrahydropterin + triphosphate + acetaldehyde + 2 H(+) [RHEA:27966]
Member: 7-carboxy-7-deazaguanine synthase (EC 4.3.99.3). Genes: queE (FNT36_02155, A0A558C4U0)
  6-carboxy-5,6,7,8-tetrahydropterin + H(+) = 7-carboxy-7-carbaguanine + NH4(+) [RHEA:27974]
